# Lysine degradation - Tuwongella immobilis
KEGG pathway tim00310
Organism: Tuwongella immobilis (Prokaryotes > Bacteria > Planctomycetota > Tuwongella)
Derived from the reference map by orthology, which does not show that the pathway is active here.
Only part of this genome's gene assignments is listed here.
Class: Metabolism > Amino acid metabolism

[Reactions]
5-Aminopentanoate <=> 5-Oxopentanoate. 5-Aminopentanoate + 2-Oxoglutarate <=> 5-Oxopentanoate + L-Glutamate (R02274, EC 2.6.1.48). Catalysed by 4-aminobutyrate aminotransferase / (S)-3-amino-2-methylpropionate transaminase / 5-aminovalerate transaminase: GMBLW1_08420.
5-Oxopentanoate <=> Glutarate. 5-Oxopentanoate + NAD+ + H2O <=> Glutarate + NADH + H+ (R02401, EC 1.2.1.20). Catalysed by succinate-semialdehyde dehydrogenase / glutarate-semialdehyde dehydrogenase: GMBLW1_32920.
Crotonoyl-CoA => (S)-3-Hydroxybutanoyl-CoA. (S)-3-Hydroxybutanoyl-CoA <=> Crotonoyl-CoA + H2O (R03026, EC 4.2.1.17). Catalysed by 3-hydroxyacyl-CoA dehydrogenase / enoyl-CoA hydratase / 3-hydroxybutyryl-CoA epimerase: GMBLW1_11530.
(S)-3-Hydroxybutanoyl-CoA <=> Acetoacetyl-CoA. (S)-3-Hydroxybutanoyl-CoA + NAD+ <=> Acetoacetyl-CoA + NADH + H+ (R01975, EC 1.1.1.35). Catalysed by 3-hydroxyacyl-CoA dehydrogenase / enoyl-CoA hydratase / 3-hydroxybutyryl-CoA epimerase: GMBLW1_11530.
Enzyme N6-(dihydrolipoyl)lysine => Enzyme N6-(lipoyl)lysine. Enzyme N6-(dihydrolipoyl)lysine + NAD+ <=> Enzyme N6-(lipoyl)lysine + NADH + H+ (R07618, EC 1.8.1.4). Catalysed by dihydrolipoyl dehydrogenase: GMBLW1_06560, GMBLW1_45090.
4-Trimethylammoniobutanal => 4-Trimethylammoniobutanoate. 4-Trimethylammoniobutanal + NAD+ + H2O <=> 4-Trimethylammoniobutanoate + NADH + H+ (R03283, EC 1.2.1.3). Catalysed by aldehyde dehydrogenase (NAD+): GMBLW1_46470.
